L-lysine biosynthesis via AAA pathway in Acidianus sulfidivorans JP7

Class: Amino-acid biosynthesis. Proteins placed by automatic annotation (unreviewed entries).

Sub-pathway: L-alpha-aminoadipate from 2-oxoglutarate
Step 1 of 5: homocitrate synthase (EC 2.3.3.14). Genes: lysS (DFR86_09925, A0A2U9IP71)
  acetyl-CoA + 2-oxoglutarate + H2O = (2R)-homocitrate + CoA + H(+) [RHEA:12929]

Sub-pathway: L-lysine from L-alpha-aminoadipate (Thermus route)
Step 2 of 5: [amino-group carrier protein]-L-2-aminoadipate 6-kinase (EC 2.7.2.17); [amino-group carrier protein]-L-glutamate 6-kinase (EC 2.7.2.19). Genes: argB (DFR86_07285, A0A2U9IMS8)
  [amino-group carrier protein]-C-terminal-N-(1,4-dicarboxybutan-1-yl)-L-glutamine + ATP = [amino-group carrier protein]-C-terminal-N-(1-carboxy-5-phosphooxy-5-oxopentan-1-yl)-L-glutamine + ADP [RHEA:41944]
  [amino-group carrier protein]-C-terminal-gamma-(L-glutamyl)-L-glutamate + ATP = [amino-group carrier protein]-C-terminal-gamma-(5-phospho-L-glutamyl)-L-glutamate + ADP [RHEA:52632]
Step 3 of 5: [amino-group carrier protein]-6-phospho-L-2-aminoadipate reductase (EC 1.2.1.103); [amino-group carrier protein]-5-phospho-L-glutamate reductase (EC 1.2.1.106). Genes: lysY (DFR86_07280, A0A2U9IMW0)
  [amino-group carrier protein]-C-terminal-N-(1-carboxy-5-oxopentan-1-yl)-L-glutamine + phosphate + NADP(+) = [amino-group carrier protein]-C-terminal-N-(1-carboxy-5-phosphooxy-5-oxopentan-1-yl)-L-glutamine + NADPH + H(+) [RHEA:41948]
  [amino-group carrier protein]-C-terminal-gamma-(L-glutamyl-5-semialdehyde)-L-glutamate + phosphate + NADP(+) = [amino-group carrier protein]-C-terminal-gamma-(5-phospho-L-glutamyl)-L-glutamate + NADPH + H(+) [RHEA:52668]
Step 4 of 5: [amino group carrier protein]-gamma-(L-lysyl)-L-glutamate aminotransferase (EC 2.6.1.118); [amino-group carrier protein]-gamma-(L-ornithyl)-L-glutamate aminotransferase (EC 2.6.1.124). Genes: lysJ (DFR86_07305, A0A2U9IMW7)
  [amino-group carrier protein]-C-terminal-gamma-(L-lysyl)-L-glutamate + 2-oxoglutarate = [amino-group carrier protein]-C-terminal-N-(1-carboxy-5-oxopentan-1-yl)-L-glutamine + L-glutamate [RHEA:41952]
  [amino-group carrier protein]-C-terminal-gamma-(L-ornithyl)-L-glutamate + 2-oxoglutarate = [amino-group carrier protein]-C-terminal-gamma-(L-glutamyl-5-semialdehyde)-L-glutamate + L-glutamate [RHEA:52672]
Step 5 of 5: [amino group carrier protein]-lysine hydrolase (EC 3.5.1.130); [amino group carrier protein]-ornithine hydrolase (EC 3.5.1.132). Genes: lysK (DFR86_07310, A0A2U9IN52)
  [amino-group carrier protein]-C-terminal-gamma-(L-lysyl)-L-glutamate + H2O = [amino-group carrier protein]-C-terminal-L-glutamate + L-lysine [RHEA:48684]
  [amino-group carrier protein]-C-terminal-gamma-(L-ornithyl)-L-glutamate + H2O = [amino-group carrier protein]-C-terminal-L-glutamate + L-ornithine [RHEA:52676]
